Pathway: beta-Lactam resistance - Dichomitus squalens
KEGG pathway dsq01501
Organism: Dichomitus squalens (Eukaryotes > Fungi > Basidiomycetes > Agaricomycetes)
Genes are placed on KEGG's reference pathway by orthology. The organism may not use every step.
Class: Human Diseases > Drug resistance: antimicrobial

The beta-lactam antibiotics are the most widely used group of antibiotics, which exert their effect by interfering with the structural crosslinking of peptidoglycans in bacterial cell walls. Over the past decades, a rapid increase in the number of beta-lactam-resistant clinical isolates is observed. Bacterial resistance to beta-lactam antibiotics can be achieved by any of the following strategies: producing inactivating enzymes called beta-lactamases, altering the beta-lactam targets of penicillin-binding proteins (PBPs), reducing transport of beta-lactams into the periplasmic space via changes in porins, and using the mechanisms for exclusion of beta-lactams by way of efflux pumps. Resistance may result from intrinsic properties of organisms, through gene mutations, and through plasmid- and transposon-specified genes.

Genes:
- DICSQDRAFT_148022: glycoside hydrolase [K01207; EC 3.2.1.52]
